# Ubiquinone and other terpenoid-quinone biosynthesis - Microtus oregoni (creeping vole)
KEGG pathway morg00130
Organism: Microtus oregoni (creeping vole) (Eukaryotes > Animals > Mammals > Rodents)
Derived from the reference map by orthology, which does not show that the pathway is active here.
Class: Metabolism > Metabolism of cofactors and vitamins

Ubiquinone (UQ), also called coenzyme Q, and plastoquinone (PQ) are electron carriers in oxidative phosphorylation and photosynthesis, respectively. The quinoid nucleus of ubiquinone is derived from the shikimate pathway; 4-hydroxybenzoate is directly formed from chorismate in bacteria, while it can be formed from either chorismate or tyrosine in yeast. The following biosynthesis of terpenoid moiety involves reactions of prenylation, decarboxylation, and three hydroxylations alternating with three methylations. The order of these reactions are somewhat different between bacteria and yeast. Phylloquinone (vitamin K1), menaquinone (vitamin K2), and tocopherol (vitamin E) are fat-soluble vitamins. Phylloquinone is a compound present in all photosynthetic plants serving as a cofactor for photosystem I-mediated electron transport. Menaquinone is an obligatory component of the electron-transfer pathway in bacteria.

Ubiquinone biosynthesis, eukaryotes, 4-hydroxybenzoate + polyprenyl-PP => ubiquinone (module M00128, complete in this genome):
(1) 4-Hydroxybenzoate + all-trans-Polyprenyl diphosphate => 4-Hydroxy-3-polyprenylbenzoate. all-trans-Polyprenyl diphosphate + 4-Hydroxybenzoate <=> 4-Hydroxy-3-polyprenylbenzoate + Diphosphate (R05000, EC 2.5.1.39). Catalysed by 4-hydroxybenzoate polyprenyltransferase: Coq2 (121441011), 121460938.
(2) 4-Hydroxy-3-polyprenylbenzoate => 3,4-Dihydroxy-5-polyprenylbenzoate. 4-Hydroxy-3-polyprenylbenzoate + 2 Reduced [2Fe-2S] ferredoxin + Oxygen + 2 H+ <=> 3,4-Dihydroxy-5-polyprenylbenzoate + 2 Oxidized [2Fe-2S] ferredoxin + H2O (R08770, EC 1.14.15.45). Catalysed by 4-hydroxy-3-polyprenylbenzoate 5-hydroxylase / 2-methoxy-6-polyprenylphenol 4-hydroxylase: Coq6 (121452122).
(3) 3,4-Dihydroxy-5-polyprenylbenzoate => 3-Methoxy-4-hydroxy-5-polyprenylbenzoate. 3,4-Dihydroxy-5-polyprenylbenzoate + S-Adenosyl-L-methionine <=> 3-Methoxy-4-hydroxy-5-polyprenylbenzoate + S-Adenosyl-L-homocysteine (R08771, EC 2.1.1.114). Catalysed by polyprenyldihydroxybenzoate methyltransferase / 3-demethylubiquinol 3-O-methyltransferase: Coq3 (121458407).
(4) 3-Methoxy-4-hydroxy-5-polyprenylbenzoate => 2-Polyprenyl-6-methoxyphenol. 3-Methoxy-4-hydroxy-5-polyprenylbenzoate <=> 2-Polyprenyl-6-methoxyphenol + CO2 (R08772, EC 4.1.1.130). Catalysed by 4-hydroxy-3-methoxy-5-polyprenylbenzoate decarboxylase: Coq4 (121462758).
(5) 2-Polyprenyl-6-methoxyphenol => 2-Methoxy-6-all-trans-polyprenyl-1,4-benzoquinol. 2-Polyprenyl-6-methoxyphenol + 2 Reduced [2Fe-2S] ferredoxin + Oxygen + 2 H+ <=> 2-Methoxy-6-all-trans-polyprenyl-1,4-benzoquinol + 2 Oxidized [2Fe-2S] ferredoxin + H2O (R13426, EC 1.14.15.46). Catalysed by 4-hydroxy-3-polyprenylbenzoate 5-hydroxylase / 2-methoxy-6-polyprenylphenol 4-hydroxylase: Coq6.
(6) 2-Methoxy-6-all-trans-polyprenyl-1,4-benzoquinol => 5-Methoxy-2-methyl-3-(all-trans-polyprenyl)benzene-1,4-diol. S-Adenosyl-L-methionine + 2-Methoxy-6-all-trans-polyprenyl-1,4-benzoquinol <=> S-Adenosyl-L-homocysteine + 5-Methoxy-2-methyl-3-(all-trans-polyprenyl)benzene-1,4-diol (R09737, EC 2.1.1.201). Catalysed by 2-methoxy-6-polyprenyl-1,4-benzoquinol methylase: Coq5 (121444754).
(7) 5-Methoxy-2-methyl-3-(all-trans-polyprenyl)benzene-1,4-diol <=> 2-Polyprenyl-3-methyl-6-methoxy-1,4-benzoquinone. Reaction R13456. No gene is listed for this step.
(8) 2-Polyprenyl-3-methyl-6-methoxy-1,4-benzoquinone => 2-Polyprenyl-3-methyl-5-hydroxy-6-methoxy-1,4-benzoquinone. 2-Polyprenyl-3-methyl-6-methoxy-1,4-benzoquinone + NADH + Oxygen <=> 2-Polyprenyl-3-methyl-5-hydroxy-6-methoxy-1,4-benzoquinone + NAD+ + H2O (R13408, EC 1.14.13.253). Catalysed by 3-demethoxyubiquinone 3-hydroxylase (NADH): Coq7 (121457834).
(9) 2-Polyprenyl-3-methyl-5-hydroxy-6-methoxy-1,4-benzoquinone <=> Ubiquinone. 2-Polyprenyl-3-methyl-5-hydroxy-6-methoxy-1,4-benzoquinone + S-Adenosyl-L-methionine <=> Ubiquinone + S-Adenosyl-L-homocysteine (R08781, EC 2.1.1.64). Catalysed by polyprenyldihydroxybenzoate methyltransferase / 3-demethylubiquinol 3-O-methyltransferase: Coq3.

Further reactions:
  5-Methoxy-2-methyl-3-(all-trans-polyprenyl)benzene-1,4-diol => 3-Demethylubiquinol. 5-Methoxy-2-methyl-3-(all-trans-polyprenyl)benzene-1,4-diol + Reduced acceptor + Oxygen <=> 3-Demethylubiquinol + Acceptor + H2O (R12067, EC 1.14.99.60). Catalysed by 3-demethoxyubiquinol 3-hydroxylase: Coq7.
  Phylloquinol => Vitamin K1 epoxide. Gla protein + Vitamin K1 epoxide + H2O <=> Gla protein precursor + Phylloquinol + CO2 + Oxygen (R05144, EC 4.1.1.90). Catalysed by vitamin K-dependent gamma-carboxylase: Ggcx (121441057).
  Vitamin K1 epoxide => Phylloquinone. Phylloquinone + Oxidized dithiothreitol + H2O <=> Vitamin K1 epoxide + Dithiothreitol (R03511, EC 1.17.4.4). Catalysed by vitamin-K-epoxide reductase (warfarin-sensitive): Vkorc1l1 (121446041), Vkorc1 (121457867).
  Links 2-Polyprenyl-3-methyl-6-methoxy-1,4-benzoquinone and 2-Polyprenyl-3-methyl-5-hydroxy-6-methoxy-1,4-benzoquinone. 2-Polyprenyl-3-methyl-6-methoxy-1,4-benzoquinone + Reduced acceptor + Oxygen <=> 2-Polyprenyl-3-methyl-5-hydroxy-6-methoxy-1,4-benzoquinone + Acceptor + H2O (R08775, EC 1.14.13.-). Catalysed by 3-demethoxyubiquinol 3-hydroxylase: Coq7.
  Menaquinol => 2,3-Epoxymenaquinone. 2,3-Epoxymenaquinone + Gla protein + H2O <=> Menaquinol + Gla protein precursor + CO2 + Oxygen (R09991, EC 4.1.1.90). Catalysed by vitamin K-dependent gamma-carboxylase: Ggcx.
  2,3-Epoxymenaquinone => Menaquinone. 2,3-Epoxymenaquinone + Dithiothreitol <=> Menaquinone + Oxidized dithiothreitol + H2O (R09992, EC 1.17.4.4). Catalysed by vitamin-K-epoxide reductase (warfarin-sensitive): Vkorc1l1, Vkorc1.
  L-Tyrosine => 3-(4-Hydroxyphenyl)pyruvate. L-Tyrosine + 2-Oxoglutarate <=> 3-(4-Hydroxyphenyl)pyruvate + L-Glutamate (R00734, EC 2.6.1.5). Catalysed by tyrosine aminotransferase: Tat (121447549).
  3-(4-Hydroxyphenyl)pyruvate => Homogentisate. 3-(4-Hydroxyphenyl)pyruvate + Oxygen <=> Homogentisate + CO2 (R02521, EC 1.13.11.27). Catalysed by 4-hydroxyphenylpyruvate dioxygenase: Hpd (121446256).
  2-Hexaprenyl-3-methyl-5-hydroxy-6-methoxy-1,4-benzoquinone => Ubiquinone. 2-Hexaprenyl-3-methyl-5-hydroxy-6-methoxy-1,4-benzoquinone + S-Adenosyl-L-methionine <=> Ubiquinone-6 + S-Adenosyl-L-homocysteine (R02175, EC 2.1.1.64). Catalysed by polyprenyldihydroxybenzoate methyltransferase / 3-demethylubiquinol 3-O-methyltransferase: Coq3.
  S-Adenosyl-L-methionine + 3-Demethylubiquinone-9 <=> S-Adenosyl-L-homocysteine + Ubiquinone-9 (R07235, EC 2.1.1.64). Catalysed by polyprenyldihydroxybenzoate methyltransferase / 3-demethylubiquinol 3-O-methyltransferase: Coq3.
  2-Polyprenyl-6-methoxyphenol + Oxygen <=> 2-Polyprenyl-6-methoxy-1,4-benzoquinone + H2O (R08773, EC 1.14.13.-). Catalysed by 4-hydroxy-3-polyprenylbenzoate 5-hydroxylase / 2-methoxy-6-polyprenylphenol 4-hydroxylase: Coq6.
  2-Polyprenyl-6-methoxy-1,4-benzoquinone + S-Adenosyl-L-methionine <=> 2-Polyprenyl-3-methyl-6-methoxy-1,4-benzoquinone + S-Adenosyl-L-homocysteine (R08774). Catalysed by 2-methoxy-6-polyprenyl-1,4-benzoquinol methylase: Coq5.

Modules complete in this genome:
  Ubiquinone biosynthesis, eukaryotes, 4-hydroxybenzoate + polyprenyl-PP => ubiquinone (M00128)
